MapMan bin: Protein homeostasis > proteolysis > serine-type peptidase activities > S9-class plastidial glutamyl peptidase (CGEP)
Species: Anthoceros agrestis
Database: MapMan bin assignment (PLAZA 5.0)
Identifier: 19.4.2.10
Parent bin: Protein homeostasis > proteolysis > serine-type peptidase activities

Genes assigned to this bin (1):
- AagrBONN_evm.TU.Sc2ySwM_228.2732
